NEGR1
Organism: Ovis aries

Ligands in cell-cell communication lists:
- NEGR1: listed by ConnectomeDB2025; inferred from the human pair; PMID 30956130